L-threonine biosynthesis in Sphaerisporangium rubeum

Class: Amino-acid biosynthesis. Proteins placed by automatic annotation (unreviewed entries).

Sub-pathway: L-threonine from L-aspartate
Step 1 of 5: aspartate kinase (EC 2.7.2.4). Genes: BJ992_000103 (A0A7X0M425)
  L-aspartate + ATP = 4-phospho-L-aspartate + ADP [RHEA:23776]
Step 2 of 5: aspartate-semialdehyde dehydrogenase (EC 1.2.1.11). Genes: asd (BJ992_000104, A0A7X0M3I9)
  L-aspartate 4-semialdehyde + phosphate + NADP(+) = 4-phospho-L-aspartate + NADPH + H(+) [RHEA:24284]
Step 3 of 5: homoserine dehydrogenase (EC 1.1.1.3). Genes: BJ992_001676 (A0A7X0IBM6)
  L-homoserine + NAD(+) = L-aspartate 4-semialdehyde + NADH + H(+) [RHEA:15757]
  L-homoserine + NADP(+) = L-aspartate 4-semialdehyde + NADPH + H(+) [RHEA:15761]
Step 4 of 5: homoserine kinase (EC 2.7.1.39). Genes: thrB (BJ992_001681, A0A7X0M5C6)
  L-homoserine + ATP = O-phospho-L-homoserine + ADP + H(+) [RHEA:13985]
Step 5 of 5: threonine synthase (EC 4.2.3.1). Genes: BJ992_001680 (A0A7X0M6R4)
  O-phospho-L-homoserine + H2O = L-threonine + phosphate [RHEA:10840]
